EMBL GEMs Deinococcus peraridilitoris DSM 19664: Methionine Metabolism
Organism: Deinococcus peraridilitoris DSM 19664
22 reactions and 16 genes.
The model file names no subsystems; reactions are grouped by the subsystem or pathway that their identifiers have in BiGG, VMH, KEGG or MetaCyc, so a group may be only a fragment of its pathway.

1. Adenosylhomocysteinase, EC 3.3.1.1
   S-Adenosyl-L-homocysteine + H2O <-> Adenosine + L-Homocysteine  (cytosol)

2. Methionine synthase, EC 2.1.1.13
   5-Methyltetrahydrofolate + L-Homocysteine -> H+ + L-Methionine + 5,6,7,8-Tetrahydrofolate  (cytosol)
   Genes: WP_085931717.1

3. Methionine adenosyltransferase, EC 2.5.1.6
   ATP + H2O + L-Methionine -> S-Adenosyl-L-methionine + Phosphate + Diphosphate  (cytosol)
   Genes: WP_015236374.1

4. Methionine g lyase, EC 4.4.1.11
   H2O + L-Methionine -> 2-Oxobutanoate + Ammonium + Methanethiol  (cytosol)
   Genes: WP_015234908.1

5. Methionine oxidation (spontaneous)
   Hydrogen peroxide + L-Methionine -> H2O + L-Methionine Sulfoxide  (cytosol)
   Genes: none (spontaneous)

6. L-methionine-S-oxide reductase, EC 1.8.4.14
   L-Methionine Sulfoxide + Reduced thioredoxin -> H2O + L-Methionine + Oxidized thioredoxin  (cytosol)
   Genes: WP_015237230.1 or (WP_015234686.1 and WP_015237230.1) or (WP_015236816.1 and WP_015237230.1)

7. Methionine oxidation 2 (spontaneous)
   Hydrogen peroxide + L-Methionine -> H2O + L-methionine-R-sulfoxide  (cytosol)
   Genes: none (spontaneous)

8. L-methionine-R-sulfoxide reductase, EC 1.8.4.14
   L-methionine-R-sulfoxide + Reduced thioredoxin -> H2O + L-Methionine + Oxidized thioredoxin  (cytosol)
   Genes: WP_015231540.1 or WP_015237230.1 or (WP_015231216.1 and WP_015231540.1) or (WP_015231540.1 and WP_015234686.1) or (WP_015231540.1 and WP_015236816.1)

9. METS, EC 2.1.1.13
   5-Methyltetrahydrofolate + L-Homocysteine -> L-Methionine + 5,6,7,8-Tetrahydrofolate  (cytosol)
   Genes: WP_085931717.1

10. S-adenosylhomocysteine nucleosidase, EC 3.2.2.9
   S-Adenosyl-L-homocysteine + H2O -> Adenine + S-Ribosyl-L-homocysteine  (cytosol)
   Genes: WP_015237005.1

11. S-ribosylhomocysteine cleavage enzyme, EC 4.4.1.21
   S-Ribosyl-L-homocysteine -> 4,5-dihydroxy-2,3-pentanedione + L-Homocysteine  (cytosol)
   Genes: WP_015236265.1

12. 4,5-dihydroxy-2,3-pentanedione cyclization (spontaneous)
   4,5-dihydroxy-2,3-pentanedione -> (2R,4S)-2-methyl-2,4-dihydroxydihydrofuran-3-one  (cytosol)
   Genes: none (spontaneous)

13. (2R,4S)-2-methyl-2,3,3,4-tetrahydroxytetrahydrofuran synthesis (spontaneous)
   H2O + (2R,4S)-2-methyl-2,4-dihydroxydihydrofuran-3-one -> (2R,4S)-2-methyl-2,3,3,4-tetrahydroxytetrahydrofuran  (cytosol)
   Genes: none (spontaneous)

14. Homoserine O trans acetylase, EC 2.3.1.31
   Acetyl-CoA + L-Homoserine <-> CoA + O Acetyl L homoserine  (cytosol)
   Genes: WP_015235822.1 or WP_015237452.1 or WP_015237453.1

15. O acetylhomoserine  thiol  lyase, EC 2.5.1.49
   Hydrogen sulfide + O Acetyl L homoserine -> Acetate + H+ + L-Homocysteine  (cytosol)
   Genes: WP_015234783.1 or WP_015236927.1 or WP_015237453.1

16. Metb1, EC 2.5.1.48
   L-Cysteine + O Acetyl L homoserine -> Acetate + L-Cystathionine + H+  (cytosol)
   Genes: WP_015236927.1

17. Cystathionine g lyase, EC 4.4.1.1
   L-Cystathionine + H2O -> 2-Oxobutanoate + L-Cysteine + Ammonium  (cytosol)
   Genes: WP_015236927.1

18. O-succinylhomoserine lyase (L-cysteine), EC 2.5.1.48
   L-Cysteine + O-Succinyl-L-homoserine -> L-Cystathionine + H+ + Succinate  (cytosol)
   Genes: WP_015236927.1 or WP_015237453.1

19. Cystathionine b-lyase, EC 4.4.1.8
   L-Cystathionine + H2O -> L-Homocysteine + Ammonium + Pyruvate  (cytosol)
   Genes: WP_015236927.1 or WP_015237006.1 or WP_015237453.1

20. Homoserine O-succinyltransferase, EC 2.3.1.46
   L-Homoserine + Succinyl-CoA -> CoA + O-Succinyl-L-homoserine  (cytosol)

21. O-succinylhomoserine lyase (H2S), EC 2.5.1.48
   Hydrogen sulfide + O-Succinyl-L-homoserine -> H+ + L-Homocysteine + Succinate  (cytosol)
   Genes: WP_015236927.1 or WP_015237453.1

22. O succinylhomoserine lyase  elimination   reversible, EC 4.2.99.9
   H2O + O-Succinyl-L-homoserine -> 2-Oxobutanoate + H+ + Ammonium + Succinate  (cytosol)
   Genes: WP_015236927.1

Genes: WP_015237005.1, WP_015234783.1, WP_015236927.1, WP_015237453.1, WP_015237006.1, WP_015235822.1, WP_015237452.1, WP_015236374.1, WP_015234908.1, WP_085931717.1, WP_015237230.1, WP_015234686.1, WP_015236816.1, WP_015231540.1, WP_015231216.1, WP_015236265.1